AGORA2 Klebsiella variicola KV321 ZB100000: genome-scale metabolic model of Klebsiella variicola KV321 ZB100000 (version 2.01)
AGORA2 reconstructs the metabolism of human-associated microbes: drafts from KBase/ModelSEED refined with the DEMETER pipeline (Heinken et al. 2023, PMID 36658342).

The model has 1932 reactions, 1585 metabolites and 1020 genes. Metabolites by compartment: cytoplasm 1189, extracellular 198, periplasm 198.
Reactions are grouped by the subsystem they have in other AGORA2 strains.

Subsystems (reactions, genes):
- Transport, periplasmatic: 430, 0
- Exchange/demand reaction: 208, 103
- Glycerophospholipid metabolism: 191, 30
- Fatty acid synthesis: 127, 16
- Nucleotide interconversion: 68, 42
- Arginine and proline metabolism: 40, 52
- Glycolysis/gluconeogenesis: 35, 56
- Cell wall biosynthesis: 34, 23
- Vitamin B12 metabolism: 31, 17
- Valine, leucine, and isoleucine metabolism: 30, 32
- Lipopolysaccharide biosynthesis: 30, 20
- Starch and sucrose metabolism: 29, 23
- Pentose phosphate pathway: 28, 40
- Methionine and cysteine metabolism: 27, 27
- Pyruvate metabolism: 27, 50
- Glycine, serine, alanine, and threonine metabolism: 25, 35
- Citric acid cycle: 24, 32
- Respiration: 24, 13
- Pyrimidine synthesis: 23, 21
- Ubiquinone and other terpenoid-quinone biosynthesis: 22, 16
- Phenylalanine metabolism: 22, 28
- Folate metabolism: 21, 16
- Fructose and mannose metabolism: 19, 24
- Peptide metabolism: 18, 7
- NAD metabolism: 18, 16
- Pentose and glucuronate interconversions: 17, 20
- Histidine metabolism: 16, 16
- Tyrosine metabolism: 15, 20
- Terpenoid backbone biosynthesis: 15, 9
- Pyrimidine catabolism: 14, 11
- Vitamin B6 metabolism: 13, 12
- Purine synthesis: 13, 12
- Vitamin B2 metabolism: 13, 13
- Glyoxylate and dicarboxylate metabolism: 13, 23
- Purine catabolism: 12, 11
- Aminosugar metabolism: 12, 13
- Benzoate degradation: 11, 16
- CoA synthesis: 11, 11
- Alanine and aspartate metabolism: 11, 18
- Lysine metabolism: 11, 10
- Galactose metabolism: 11, 13
- Butanoate metabolism: 10, 17
- Thiamine metabolism: 10, 11
- Inositol phosphate metabolism: 9, 11
- Glutamate metabolism: 9, 11
- Tryptophan metabolism: 9, 11
- Heme synthesis: 9, 8
- Glutathione metabolism: 8, 13
- Fatty acid oxidation: 8, 10
- Urea cycle: 8, 10
- Propanoate metabolism: 7, 15
- Biotin metabolism: 7, 10
- Sulfur metabolism: 7, 12
- Ascorbate and aldarate metabolism: 6, 4
- Unassigned: 6, 8
- Others: 5, 9
- Beta-alanine metabolism: 4, 5
- Nucleotide salvage pathway: 4, 4
- Transport: 4, 0
- Cholesterol metabolism: 4, 3
- Plant polysaccharide degradation: 4, 3
- Tetrahydrobiopterin metabolism: 3, 2
- Naphthalene degradation: 3, 2
- Nitrogen metabolism: 3, 4
- ROS detoxification: 3, 7
- Polycyclic aromatic hydrocarbon degradation: 2, 2
- Aminobenzoate degradation: 2, 3
- Biosynthesis of siderophore group nonribosomal peptides: 2, 4
- Nucleotide sugar metabolism: 2, 3
- tRNA Charging: 2, 2
- Miscellaneous: 2, 3
- Drug metabolism: 2, 0
- Carbon fixation pathways in prokaryotes: 1, 2
- Methane metabolism: 1, 0
- Transport, extracellular: 1, 0
- Exchange and demand reactions: 1, 0
- Squalene and cholesterol synthesis: 1, 1
- Oxidative phosphorylation: 1, 3
- Lipoate metabolism: 1, 3
- Selenoamino acid metabolism: 1, 1
- Reactions with no subsystem: 1, 0